# Cellular respiration > oxidative phosphorylation > NADH dehydrogenase complex > non-core modules > component NDUFC2

Organism: Coffea canephora
Source: MapMan bin assignment (PLAZA 5.0)

Genes assigned to this bin (1):
- Cc09_g04680

Identifier: 2.4.1.4.7
Parent bin: Cellular respiration > oxidative phosphorylation > NADH dehydrogenase complex > non-core modules
